CMP-3-deoxy-D-manno-octulosonate biosynthesis in Abyssibacter profundi

Class: Nucleotide-sugar biosynthesis. Proteins placed by automatic annotation (unreviewed entries).

Sub-pathway: CMP-3-deoxy-D-manno-octulosonate from 3-deoxy-D-manno-octulosonate and CTP
Step 1 of 1: 3-deoxy-manno-octulosonate cytidylyltransferase (EC 2.7.7.38). Genes: kdsB (DEH80_10470, A0A363UK76)
  3-deoxy-alpha-D-manno-oct-2-ulosonate + CTP = CMP-3-deoxy-beta-D-manno-octulosonate + diphosphate [RHEA:23448]
